One subsystem of Path2Models BMID000000141466, a genome-scale metabolic model of Pediculus humanus subsp. corporis: 9 reactions and 7 genes.
The model assigns no subsystems; reactions are grouped by the KEGG pathway of their KEGG reaction, so a group may be only a fragment of its pathway. Arrows are two-way because the pipeline did not curate directions.

1. MNXR59976_i, EC 2.4.1.225
   UDP + MNXM9333 ⇌ alpha-N-Acetyl-D-glucosaminyl-(1->4)-beta-D-glucuronosyl-(1->3)-beta-D-galactosyl-(1->3)-beta-D-galactosyl-(1->4)-beta-D-xylosylproteoglycan + UDP-alpha-D-glucuronate(3-)  (intracellular)
   Genes: Phum_PHUM455050 or Phum_PHUM488440

2. UDP-N-acetyl-D-glucosamine:beta-D-glucuronosyl-(1->3)-beta-D-galactosyl-(1->3)-beta-D-galactosyl-(1->4)-beta-D-xylosyl-proteoglycan, EC 2.4.1.223
   H(+) + UDP + alpha-N-Acetyl-D-glucosaminyl-(1->4)-beta-D-glucuronosyl-(1->3)-beta-D-galactosyl-(1->3)-beta-D-galactosyl-(1->4)-beta-D-xylosylproteoglycan ⇌ UDP-N-acetyl-alpha-D-glucosamine(2-) + 3-beta-D-Glucuronosyl-3-beta-D-galactosyl-4-beta-D-galactosyl-O-beta-D-xylosylprotein  (intracellular)
   Genes: Phum_PHUM490250

3. UDPglucuronate:3-beta-D-galactosyl-4-beta-D-galactosyl-O-beta-D-xylosylprotein D-glucuronosyltransferase, EC 2.4.1.135
   UDP + 3-beta-D-Glucuronosyl-3-beta-D-galactosyl-4-beta-D-galactosyl-O-beta-D-xylosylprotein ⇌ 3-beta-D-Galactosyl-4-beta-D-galactosyl-O-beta-D-xylosylprotein + UDP-alpha-D-glucuronate(3-)  (intracellular)
   Genes: Phum_PHUM392280

4. MNXR59969_i, EC 2.4.1.134
   UDP + 3-beta-D-Galactosyl-4-beta-D-galactosyl-O-beta-D-xylosylprotein ⇌ UDP-alpha-D-galactose + MNXM9277  (intracellular)
   Genes: Phum_PHUM361650

5. MNXR59968_i, EC 2.4.1.133
   UDP + MNXM9277 ⇌ UDP-alpha-D-galactose + D-Xylosylprotein  (intracellular)
   Genes: Phum_PHUM457130

6. MNXR59967_i, EC 2.4.2.26
   H(+) + UDP + D-Xylosylprotein ⇌ UDP-alpha-D-xylose + Protein serine  (intracellular)
   Genes: Phum_PHUM187000

7. MNXR61388_i, EC 2.4.1.225
   UDP + MNXM97345 ⇌ MNXM13392 + UDP-alpha-D-glucuronate(3-)  (intracellular)
   Genes: Phum_PHUM455050 or Phum_PHUM488440

8. MNXR59977_i, EC 2.4.1.224
   UDP-N-acetyl-alpha-D-glucosamine(2-) + MNXM9333 ⇌ MNXM13392 + UDP  (intracellular)
   Genes: Phum_PHUM490250

9. MNXR61389_i, EC 2.4.1.224
   UDP + MNXM97623 ⇌ UDP-N-acetyl-alpha-D-glucosamine(2-) + MNXM97345  (intracellular)
   Genes: Phum_PHUM455050 or Phum_PHUM488440

Subsystem: Glycosaminoglycan biosynthesis - heparan sulfate / heparin